One subsystem of EMBL GEMs Streptomyces noursei ATCC 11455, a genome-scale metabolic model of Streptomyces noursei ATCC 11455: 6 reactions and 14 genes.
The model file names no subsystems; reactions are grouped by the subsystem or pathway that their identifiers have in BiGG, VMH, KEGG or MetaCyc, so a group may be only a fragment of its pathway.

1. Glutamine synthetase, EC 6.3.1.2
   ATP + L-Glutamate + Ammonium => ADP + L-Glutamine + H+ + Phosphate  (cytosol)
   Genes: WP_067352394.1 or (WP_067345042.1 and WP_067352350.1 and WP_067352400.1 and WP_067353618.1)

2. Glutaminase, EC 6.3.5.5
   L-Glutamine + H2O => L-Glutamate + Ammonium  (cytosol)
   Genes: WP_067347043.1 or WP_067350241.1 or WP_067353749.1

3. Glutamate Decarboxylase, EC 4.1.1.15
   L-Glutamate + H+ => 4-Aminobutanoate + CO2  (cytosol)
   Genes: WP_067345532.1 or WP_067359015.1

4. Glutamate dehydrogenase  NAD, EC 1.4.1.4
   L-Glutamate + H2O + NAD+ => 2-Oxoglutarate + H+ + NADH + Ammonium  (cytosol)
   Genes: WP_067350906.1

5. Glutamate dehydrogenase (NADP), EC 1.4.1.4
   L-Glutamate + H2O + NADP+ <=> 2-Oxoglutarate + H+ + NADPH + Ammonium  (cytosol)
   Genes: WP_067346761.1

6. Glutamate synthase (NADPH), EC 1.4.1.13
   2-Oxoglutarate + L-Glutamine + H+ + NADPH => 2 L-Glutamate + NADP+  (cytosol)
   Genes: WP_067352708.1 and WP_067352711.1

Subsystem: Glutamate metabolism